Pyridoxal phosphate biosynthesis in Aquihabitans G128

Genome GCF_019048865.1 (Actinomycetota); 4 of 8 orthologous groups present.

- dxs, Deoxyxylulose-5-phosphate synthase (COG1154; EC 2.2.1.7): KSP35_RS11115 (WP_217001795.1, 633 aa)
  D-glyceraldehyde 3-phosphate + pyruvate + H(+) = 1-deoxy-D-xylulose 5-phosphate + CO2
- pdxH, Pyridoxine/pyridoxamine 5'-phosphate oxidase (COG0259; EC 1.4.3.5): KSP35_RS13820 (WP_216996344.1, 218 aa)
  (1) pyridoxamine 5'-phosphate + O2 + H2O = pyridoxal 5'-phosphate + H2O2 + NH4(+). (2) pyridoxine 5'-phosphate + O2 = pyridoxal 5'-phosphate + H2O2
- SNZ1, Pyridoxal 5'-phosphate synthase subunit PdxS (COG0214; EC 4.3.3.6): KSP35_RS03050 (WP_216998825.1, 303 aa)
  aldehydo-D-ribose 5-phosphate + D-glyceraldehyde 3-phosphate + L-glutamine = pyridoxal 5'-phosphate + L-glutamate + phosphate + 3 H2O + H(+)
- SNZ2, Pyridoxal 5'-phosphate synthase subunit PdxT (glutamine amidotransferase) (COG0311; EC 4.3.3.6): KSP35_RS03055 (WP_254126958.1, 192 aa)
  aldehydo-D-ribose 5-phosphate + D-glyceraldehyde 3-phosphate + L-glutamine = pyridoxal 5'-phosphate + L-glutamate + phosphate + 3 H2O + H(+)
Not found in this genome: PdxB (COG1052), pdxA (COG1995), pdxJ (COG0854), pdxK (COG2240)
